Organism: Olea europaea
Source: MapMan bin assignment (PLAZA 5.0)

Genes assigned to this bin (2):
- Oeu005668.1
- Oeu035987.1

MapMan bin: RNA processing > RNA surveillance > exosome complex > EXO9 core complex > component RRP40
Identifier: 16.4.1.1.1
Parent bin: RNA processing > RNA surveillance > exosome complex > EXO9 core complex
